# Ribosome - Maricaulis maris
KEGG pathway mmr03010
Organism: Maricaulis maris (Prokaryotes > Bacteria > Alphaproteobacteria > Maricaulis)
Projected from a reference pathway through KEGG orthologs, so not all of it need apply to this organism.
Only part of this genome's gene assignments is listed here.
Class: Genetic Information Processing > Translation

## Genes
- Mmar10_1779: LSU ribosomal protein L18P [K02881]
- Mmar10_2785: LSU ribosomal protein L27P [K02899]
- Mmar10_1278: LSU ribosomal protein L33P [K02913]
- Mmar10_0128: LSU ribosomal protein L35P [K02916]
